DUMP biosynthesis in Thermococcus aciditolerans

Class: Pyrimidine metabolism. Proteins placed by automatic annotation (unreviewed entries).

Sub-pathway: dUMP from dCTP (dUTP route)
Step 1 of 2: dCTP deaminase (EC 3.5.4.13). Genes: dcd (FPV09_04795, A0A5C0SKI1)
  dCTP + H2O + H(+) = dUTP + NH4(+) [RHEA:22680]
